# Protein biosynthesis > translation initiation > Pre-Initiation Complex (PIC) module > eIF1 PIC assembly factor activity

Organism: Vaccinium macrocarpon
Source: MapMan bin assignment (PLAZA 5.0)

Protein biosynthesis > translation initiation > Pre-Initiation Complex (PIC) module > eIF1 PIC assembly factor activity > assembly factor (eIF1) (6):
vmacro08622 vmacro09709 vmacro11724 vmacro11761 vmacro12224 vmacro15830

Protein biosynthesis > translation initiation > Pre-Initiation Complex (PIC) module > eIF1 PIC assembly factor activity > assembly factor (eIF1A) (5):
vmacro13206, vmacro22304, vmacro20869, vmacro20866, vmacro22997

Identifier: 17.4.1.1
Parent bin: Protein biosynthesis > translation initiation > Pre-Initiation Complex (PIC) module
Child terms with annotated genes: Protein biosynthesis > translation initiation > Pre-Initiation Complex (PIC) module > eIF1 PIC assembly factor activity > assembly factor (eIF1) (6); Protein biosynthesis > translation initiation > Pre-Initiation Complex (PIC) module > eIF1 PIC assembly factor activity > assembly factor (eIF1A) (5)
